Glyoxylate cycle in Xylanimonas allomyrinae

Class: Carbohydrate metabolism. Proteins placed by automatic annotation (unreviewed entries).

Sub-pathway: (S)-malate from isocitrate
Step 2 of 2: malate synthase (EC 2.3.3.9). Genes: aceB (ET495_07830, A0A4P6EKN6), aceB (ET495_09520, A0A4P6EL44)
  glyoxylate + acetyl-CoA + H2O = (S)-malate + CoA + H(+) [RHEA:18181]
